# Glyoxylate and dicarboxylate metabolism - Lachnoclostridium sp. YL32
KEGG pathway lacy00630
Organism: Lachnoclostridium sp. YL32 (Prokaryotes > Bacteria > Clostridia > Lachnoclostridium)
The steps and any description are KEGG's general ones. This genome's genes are matched to them by orthology.
Class: Metabolism > Carbohydrate metabolism

Reactions
- Acetyl-CoA => Acetoacetyl-CoA. 2 Acetyl-CoA <=> CoA + Acetoacetyl-CoA (R00238, EC 2.3.1.9). Catalysed by acetyl-CoA C-acetyltransferase: A4V08_15580, A4V08_16630, A4V08_31440.
- 2-Phosphoglycolate => Glycolate. 2-Phosphoglycolate + H2O <=> Glycolate + Orthophosphate (R01334, EC 3.1.3.18). Catalysed by phosphoglycolate phosphatase: A4V08_01545, A4V08_05205, A4V08_06965.
- Glycine => L-Serine. 5,10-Methylenetetrahydrofolate + Glycine + H2O <=> Tetrahydrofolate + L-Serine (R00945, EC 2.1.2.1). Catalysed by glycine hydroxymethyltransferase: glyA (A4V08_24820).
- Hydroxypyruvate => D-Glycerate. D-Glycerate + NAD+ <=> Hydroxypyruvate + NADH + H+ (R01388, EC 1.1.1.29). Catalysed by glycerate dehydrogenase: A4V08_06580, A4V08_16535, A4V08_19455, A4V08_24930.
- Glycine => Ammonia. Glycine + Tetrahydrofolate + NAD+ <=> 5,10-Methylenetetrahydrofolate + Ammonia + CO2 + NADH + H+ (R01221, EC 1.4.1.27). Catalysed by glycine cleavage system P protein (glycine dehydrogenase) subunit 1: A4V08_18410; glycine cleavage system P protein (glycine dehydrogenase) subunit 2: A4V08_18415; dihydrolipoyl dehydrogenase: A4V08_18425, A4V08_22795; glycine cleavage system T protein (aminomethyltransferase): A4V08_18400; glycine cleavage system H protein: A4V08_18405.
- Acetyl-CoA + Oxaloacetate <=> Citrate. Citrate + CoA <=> Acetyl-CoA + H2O + Oxaloacetate (R00351, EC 2.3.3.5). Catalysed by 2-methylcitrate synthase: A4V08_00810, A4V08_04750.
- Glycolate <=> Glyoxylate. Glycolate + NAD+ <=> Glyoxylate + NADH + H+ (R00717, EC 1.1.1.29). Catalysed by glycerate dehydrogenase: A4V08_06580, A4V08_16535, A4V08_19455, A4V08_24930.
- L-Glutamate => L-Glutamine. ATP + L-Glutamate + Ammonia <=> ADP + Orthophosphate + L-Glutamine (R00253, EC 6.3.1.2). Catalysed by glutamine synthetase: A4V08_20970, A4V08_26060.
- D-Glycerate <=> 2-Hydroxy-3-oxopropanoate. D-Glycerate + NAD+ <=> 2-Hydroxy-3-oxopropanoate + NADH + H+ (R01745, EC 1.1.1.60). Catalysed by 2-hydroxy-3-oxopropionate reductase: A4V08_00930.
- D-Glycerate <=> 2-Hydroxy-3-oxopropanoate. D-Glycerate + NADP+ <=> 2-Hydroxy-3-oxopropanoate + NADPH + H+ (R01747, EC 1.1.1.60). Catalysed by 2-hydroxy-3-oxopropionate reductase: A4V08_00930.
- D-Glycerate => 2-Phospho-D-glycerate. D-Glycerate + ATP <=> 2-Phospho-D-glycerate + ADP (R08572, EC 2.7.1.165). Catalysed by glycerate 2-kinase: A4V08_24830.
- 4-Hydroxy-2-oxoglutarate <=> Pyruvate + Glyoxylate (R00470, EC 4.1.3.42). Catalysed by 2-dehydro-3-deoxyphosphogluconate aldolase / (4S)-4-hydroxy-2-oxoglutarate aldolase: A4V08_04880, A4V08_09285.
- Ethylene glycol <=> Glycolaldehyde. Ethylene glycol + NAD+ <=> Glycolaldehyde + NADH + H+ (R01781, EC 1.1.1.77). Catalysed by lactaldehyde reductase: A4V08_08905.

Modules complete in this genome
- Glycine cleavage system (M00621)
